A KEGG organism pathway
Organism: Limnospira indica (Prokaryotes > Bacteria > Cyanobacteriota > Limnospira)
Derived from the reference map by orthology, which does not show that the pathway is active here.
Only part of this genome's gene assignments is listed here.

Genes
  mnmA (H2674_01275): tRNA-uridine 2-sulfurtransferase [K00566; EC 2.8.1.13]
  thiS (H2674_13545): sulfur carrier protein [K03154]
  H2674_15030: molybdenum cofactor biosynthesis protein MoaE [K03635; EC 2.8.1.12]
  moaC (H2674_14445): cyclic pyranopterin monophosphate synthase [K03637; EC 4.6.1.17]
  moaA (H2674_15345): GTP 3',8-cyclase [K03639; EC 4.1.99.22]
  moeB (H2674_21905): sulfur-carrier protein adenylyltransferase/sulfurtransferase [K21147; EC 2.7.7.80, 2.7.7.-, 2.8.1.11, 2.8.1.-]

The pathway described above: Sulfur relay system - Limnospira indica
KEGG pathway lix04122
Class: Genetic Information Processing > Folding, sorting and degradation

Ubiquitin and ubiquitin-like proteins (Ubls) are signalling messengers that control many cellular functions, such as cell proliferation, apoptosis, and DNA repair. It is suggested that Ub-protein modification evolved from prokaryotic sulfurtransfer systems. Molybdenum cofactor (Moco) and thiamin are sulfur-containing cofactors whose biosynthesis includes a key sulfur transfer step that uses unique sulfur carrier proteins, MoaD and ThiS. Ubiquitin, MoaD, and ThiS are all structurally related proteins whose C-termini are activated through adenylation by homologous E1-like enzymes. s2T biosynthesis may share similar chemistry with Moco and thiamin synthesis. In Saccharomyces cerevisiae, Urm1 and Uba4 function as part of a ubl protein conjugation system, though they have sequence homology to bacterial sulfur-transfer enzymes and the ability to function in sulfur transfer.
